Organism: Physcomitrium patens
Source: MapMan bin assignment (MapMan 3, cosmoss V1.6)

Tyrosine (18):
Pp1s131_193V6.1, Pp1s143_159V6.4, Pp1s102_49V6.1, Pp1s14_264V6.1, Pp1s102_63V6.1, Pp1s30_260V6.1, Pp1s102_59V6.1, Pp1s14_264V6.2, Pp1s143_159V6.3, Pp1s142_144V6.1, Pp1s102_41V6.1, Pp1s30_260V6.2, Pp1s143_159V6.2, Pp1s121_161V6.1, Pp1s144_86V6.1, Pp1s143_159V6.1, Pp1s143_159V6.5, Pp1s21_161V6.1

Tryptophan (22):
Pp1s160_44V6.2, Pp1s197_2V6.1, Pp1s121_122V6.4, Pp1s197_2V6.2, Pp1s7_64V6.2, Pp1s69_250V6.1, Pp1s127_24V6.1, Pp1s121_122V6.1, Pp1s121_122V6.2, Pp1s83_160V6.1, Pp1s69_250V6.2, Pp1s23_342V6.1, Pp1s62_178V6.1, Pp1s121_122V6.5, Pp1s210_67V6.1, Pp1s121_122V6.6, Pp1s7_64V6.1, Pp1s291_40V6.1, Pp1s160_44V6.1, Pp1s370_59V6.1, Pp1s121_122V6.3, Pp1s13_134V6.1

MapMan bin: amino acid metabolism > degradation > aromatic aa
Identifier: 13.2.6
Parent bin: amino acid metabolism > degradation
Child terms with annotated genes: amino acid metabolism > degradation > aromatic aa > tyrosine (18); amino acid metabolism > degradation > aromatic aa > tryptophan (22)
